Pathway: Phosphotransferase system (PTS) - Agromyces mangrovi Wang et al. 2018
KEGG pathway amav02060
Organism: Agromyces mangrovi Wang et al. 2018 (Prokaryotes > Bacteria > Actinomycetota > Agromyces)
The steps and any description are KEGG's general ones. This genome's genes are matched to them by orthology.
Class: Environmental Information Processing > Membrane transport

The phosphoenolpyruvate (PEP)-dependent phosphotransferase system (PTS) is a major mechanism used by bacteria for uptake of carbohydrates, particularly hexoses, hexitols, and disaccharides, where the source of energy is from PEP. The PTS consists of two general components, enzyme I (EI) and histidine phosphocarrier protein (HPr), and of membrane-bound sugar specific permeases (enzymes II). Each enzyme II (EII) complex consists of one or two hydrophobic integral membrane domains (domains C and D) and two hydrophilic domains (domains A and B). EII complexes may exist as distinct proteins or as a single multidomain protein. The PTS catalyzes the uptake of carbohydrates and their conversion into their respective phosphoesters during transport. There are four successive phosphoryl transfers in the PTS. Initial autophosphorylation of EI, using PEP as a substrate, is followed by transfer of the phosphoryl group from EI to HPr. EIIA catalyzes the self-phosphoryl transfer from HPr after which the phosphoryl group is transferred to histidine or cysteine residues of EIIB. The sugar is transported through the membrane-bound EIIC and is phosphorylated by the appropriate sugar-specific EIIB.

[Interactions and regulation (reference wiring, genes placed by orthology)]
  GCM10025877_07990 [ptsI] activates GCM10025877_08000 [ptsH] by phosphorylation.
  GCM10025877_08000 [ptsH] activates GCM10025877_08010 [celA], mtlA/GCM10025877_07970 [cmtB] and the complex of GCM10025877_26870 [ulaC] + GCM10025877_26880 [ulaB] by phosphorylation.
  mtlA/GCM10025877_07970 [cmtB] is linked to D-Mannitol 1-phosphate (relation type not given).
  The complex of GCM10025877_26870 [ulaC] + GCM10025877_26880 [ulaB] is linked to L-Ascorbate 6-phosphate (relation type not given).
  GCM10025877_08010 [celA] is linked to N,N'-Diacetylchitobiose 6'-phosphate/6-Phospho-beta-D-glucosyl-(1,4)-D-glucose (relation type not given).
  GCM10025877_08000 [ptsH] activates GCM10025877_08970 [fruA] by phosphorylation.
  GCM10025877_08980 [fruK] is linked to beta-D-Fructose 1,6-bisphosphate (relation type not given).
  Mannitol is linked to mtlA/GCM10025877_07970 [cmtB] (relation type not given).
  Ascorbate is linked to the complex of GCM10025877_26870 [ulaC] + GCM10025877_26880 [ulaB] (relation type not given).
  Cellobiose/Chitobiose is linked to GCM10025877_08010 [celA] (relation type not given).

[Genes]
  GCM10025877_07990: phosphoenolpyruvate-protein phosphotransferase [K08483; EC 2.7.3.9]
  GCM10025877_08000: phosphotransferase [K02784]
  GCM10025877_07970: hypothetical protein [K02798; EC 2.7.1.197]
  mtlA (GCM10025877_07980): PTS system mannitol-specific EIICB component [K02800; EC 2.7.1.197]
  GCM10025877_08010: PTS lactose transporter subunit IIB [K02760; EC 2.7.1.196, 2.7.1.205]
  GCM10025877_26870: PTS ascorbate transporter subunit IIA [K02821; EC 2.7.1.194]
  GCM10025877_26880: hypothetical protein [K02822; EC 2.7.1.194]
  GCM10025877_08970: PTS lactose transporter subunit IIC [K02770; EC 2.7.1.202]
  GCM10025877_08980: 1-phosphofructokinase [K00882; EC 2.7.1.56]
